beta-Lactam resistance - Virgibacillus phasianinus
KEGG pathway vil01501
Organism: Virgibacillus phasianinus (Prokaryotes > Bacteria > Bacilli > Virgibacillus)
Derived from the reference map by orthology, which does not show that the pathway is active here.
Class: Human Diseases > Drug resistance: antimicrobial

[Interactions and regulation (reference wiring, genes placed by orthology)]
Key: -> activation, -| inhibition, => induced expression, =| repressed expression, --- binding, -+- dissociation, ..> indirect effect, -/- lost interaction, ... state change.
CFK37_07285 [penP]/CFK37_10545 [penP]/CFK37_18365 [penP] -| beta-Lactam antibiotics
beta-Lactam antibiotics -| CFK37_14975 [mrcA]; CFK37_12675 [pbp1b]; CFK37_00820 [pbp2A]; CFK37_08065 [acrA]
beta-Lactam antibiotics -> CFK37_11650 [oppA] group (CFK37_11650 [oppA], CFK37_05870 [oppA], CFK37_05875 [oppA], CFK37_10335 [oppA], CFK37_10430 [oppA], CFK37_07335 [oppA], CFK37_07345 [oppA], CFK37_10550 [oppA], CFK37_10660 [oppA], CFK37_18090 [oppA], CFK37_14460 [oppA], CFK37_07350 [oppB], CFK37_07355 [oppC], CFK37_07360 [oppD], CFK37_07365 [oppF]) (indirect effect)
beta-Lactam antibiotics -> CFK37_18370 [blaR1]
CFK37_18370 [blaR1] -| CFK37_18375 [blaI]
CFK37_18375 [blaI] =| CFK37_07285 [penP]/CFK37_10545 [penP]/CFK37_18365 [penP]
CFK37_11650 [oppA] group -> CFK37_09210 [nagZ]/CFK37_18435 [nagZ] (indirect effect)
CFK37_09210 [nagZ]/CFK37_18435 [nagZ] -| CFK37_18375 [blaI] (indirect effect)

[Genes]
CFK37_09210: beta-N-acetylhexosaminidase [K01207; EC 3.2.1.52]
CFK37_18435: beta-N-acetylhexosaminidase [K01207; EC 3.2.1.52]
CFK37_11650: peptide ABC transporter substrate-binding protein [K15580]
CFK37_05870: peptide ABC transporter substrate-binding protein [K15580]
CFK37_05875: peptide ABC transporter substrate-binding protein [K15580]
CFK37_10335: peptide ABC transporter substrate-binding protein [K15580]
CFK37_10430: peptide ABC transporter substrate-binding protein [K15580]
CFK37_07335: peptide ABC transporter substrate-binding protein [K15580]
CFK37_07345: peptide ABC transporter substrate-binding protein [K15580]
CFK37_10550: peptide ABC transporter substrate-binding protein [K15580]
CFK37_10660: peptide ABC transporter substrate-binding protein [K15580]
CFK37_18090: peptide ABC transporter substrate-binding protein [K15580]
CFK37_14460: peptide ABC transporter substrate-binding protein [K15580]
CFK37_07350: peptide ABC transporter permease [K15581]
CFK37_07355: peptide ABC transporter permease [K15582]
CFK37_07360: peptide ABC transporter ATP-binding protein [K15583]
CFK37_07365: peptide ABC transporter ATP-binding protein [K10823]
CFK37_18370: BlaR1 family beta-lactam sensor/signal transducer [K02172]
CFK37_18375: transcriptional regulator [K02171]
CFK37_07285: hypothetical protein [K17836; EC 3.5.2.6]
CFK37_10545: serine hydrolase [K17836; EC 3.5.2.6]
CFK37_18365: class A beta-lactamase [K17836; EC 3.5.2.6]
CFK37_08065: efflux transporter periplasmic adaptor subunit [K03585]
CFK37_14975: penicillin-binding protein [K05366; EC 2.4.99.28, 3.4.16.4]
CFK37_12675: penicillin-binding protein [K03693]
CFK37_00820: penicillin-binding protein [K12555; EC 2.4.99.28, 3.4.16.4]

[Modules complete in this genome]
beta-Lactam resistance, Bla system (M00627)
